Organism: Ricinus communis
Source: PlantRegMap
Method: promoter scan with the factor's binding motif, no further support

Genes with the motif in their promoter (198):
27436.t000015, 27462.t000002, 27466.t000002, 27483.t000001, 27518.t000007, 27555.t000001, 27568.t000014, 27571.t000001, 27623.t000006, 27675.t000006, 27692.t000002, 27777.t000016, 27835.t000002, 27847.t000005, 27923.t000002, 28043.t000001, 28065.t000001, 28119.t000002, 28119.t000003, 28180.t000014, 28382.t000002, 28496.t000001, 28525.t000002, 28611.t000004, 28675.t000003,
28842.t000037, 28944.t000002, 28996.t000001, 29029.t000002, 29299.t000003, 29337.t000002, 29489.t000008, 29603.t000011, 29629.t000031, 29630.t000035, 29636.t000008, 29641.t000023, 29646.t000027, 29648.t000082, 29651.t000015, 29666.t000054, 29685.t000006, 29690.t000001, 29690.t000006, 29692.t000005, 29703.t000029, 29709.t000069, 29739.t000113, 29739.t000208, 29741.t000004,
29745.t000020, 29747.t000005, 29747.t000019, 29765.t000021, 29790.t000033, 29804.t000049, 29813.t000091, 29815.t000023, 29827.t000044, 29842.t000003, 29842.t000041, 29842.t000174, 29842.t000175, 29844.t000015, 29847.t000012, 29848.t000174, 29854.t000005, 29867.t000008, 29889.t000139, 29904.t000014, 29904.t000147, 29908.t000241, 29929.t000013, 29929.t000104, 29939.t000019,
29976.t000009, 29983.t000076, 29983.t000108, 29989.t000016, 29994.t000017, 30026.t000003, 30027.t000032, 30028.t000011, 30045.t000010, 30045.t000011, 30060.t000023, 30072.t000005, 30074.t000075, 30076.t000116, 30076.t000136, 30076.t000260, 30078.t000041, 30078.t000050, 30115.t000032, 30115.t000037, 30123.t000001, 30128.t000402, 30131.t000270, 30138.t000145, 30138.t000177,
30138.t000205, 30143.t000040, 30147.t000031, 30147.t000034, 30147.t000090, 30147.t000364, 30147.t000657, 30147.t000772, 30156.t000030, 30169.t000158, 30169.t000159, 30169.t000284, 30169.t000323, 30169.t000392, 30170.t000143, 30170.t000239, 30170.t000321, 30170.t000388, 30170.t000498, 30170.t000566, 30170.t000621, 30170.t000654, 30170.t000657, 30174.t000055, 30174.t000147,
30174.t000174, 30174.t000265, 30174.t000266, 30174.t000436, 30180.t000007, 30189.t000009, 30190.t000304, 30190.t000312, 30190.t000335, 30190.t000442, 30208.t000005, 30256.t000002, 30287.t000001, 30327.t000001, 30383.t000001, 30564.t000001, 30598.t000002, 30908.t000002, 31005.t000001, 31051.t000001, 31107.t000001, 31471.t000002, 31478.t000003, 31678.t000001, 31678.t000002,
31742.t000001, 31754.t000001, 31754.t000002, 31926.t000002, 31967.t000002, 32236.t000001, 32439.t000001, 32665.t000002, 32759.t000001, 32769.t000001, 33160.t000002, 33593.t000001, 33925.t000002, 34589.t000001, 34589.t000002, 35210.t000002, 35317.t000001, 35464.t000002, 36406.t000001, 36583.t000001, 36924.t000001, 36940.t000002, 37690.t000001, 39114.t000001, 39578.t000002,
39578.t000003, 40849.t000001, 41490.t000001, 43108.t000001, 43144.t000001, 43239.t000001, 43571.t000001, 44903.t000001, 45974.t000001, 46502.t000001, 46860.t000001, 47100.t000001, 47401.t000001, 47401.t000002, 47909.t000001, 51023.t000001, 53907.t000001, 54160.t000001, 55768.t000002, 55879.t000003, 58058.t000001, 58886.t000002, 59166.t000001

Regulon: 29842.t000052 targets
